Organism: Durio zibethinus
Source: MapMan bin assignment (PLAZA 5.0)

Genes assigned to this bin (7):
Duzib147G0231, Duzib128G1448, Duzib168G2167, Duzib093G0572, Duzib170G0313, Duzib187G0306, Duzib150G1280

MapMan bin: Protein modification > phosphorylation > CMGC protein kinase superfamily > protein kinase (SRPK)
Identifier: 18.4.3.5
Parent bin: Protein modification > phosphorylation > CMGC protein kinase superfamily
